Organism: Chenopodium quinoa
Source: MapMan bin assignment (MapMan store resource 546)

Genes assigned to this bin (2):
- aur62026675-ra
- aur62040584-ra

MapMan bin: Coenzyme metabolism > tetrahydrofolate metabolism > tetrahydrofolate (THF) interconversions > 5,10-methenyl-THF synthetase
Identifier: 7.5.7.3
Parent bin: Coenzyme metabolism > tetrahydrofolate metabolism > tetrahydrofolate (THF) interconversions
